Amino acid metabolism > biosynthesis > glutamate family > glutamate-derived amino acids > ornithine > N2-acetylornithine aminotransferase
Beta vulgaris, MapMan bin assignment (PLAZA 5.0)

Identifier: 4.1.1.1.1.4
Parent bin: Amino acid metabolism > biosynthesis > glutamate family > glutamate-derived amino acids > ornithine

Genes assigned to this bin (1):
- EL10Ac9g21850
